Vibrio cholerae infection - Pseudoalteromonas agarivorans
KEGG pathway paga05110
Organism: Pseudoalteromonas agarivorans (Prokaryotes > Bacteria > other Gammaproteobacteria > Pseudoalteromonas)
Derived from the reference map by orthology, which does not show that the pathway is active here.
Class: Human Diseases > Infectious disease: bacterial

Genes:
PAGA_b0882: vibriolysin [K08604; EC 3.4.24.25]
